A KEGG organism pathway
Organism: Stenella coeruleoalba (striped dolphin)
Genes are placed on KEGG's reference pathway by orthology. The organism may not use every step.
Only part of this genome's gene assignments is listed here.

Reactions:
Crotonoyl-CoA => (S)-3-Hydroxybutanoyl-CoA. (S)-3-Hydroxybutanoyl-CoA <=> Crotonoyl-CoA + H2O (R03026, EC 4.2.1.17). Catalysed by enoyl-CoA hydratase: ECHS1 (307174967); enoyl-CoA hydratase / 3-hydroxyacyl-CoA dehydrogenase / 3,2-trans-enoyl-CoA isomerase: EHHADH (307186570); enoyl-CoA hydratase / long-chain 3-hydroxyacyl-CoA dehydrogenase: HADHA (307195789).
(S)-3-Hydroxybutanoyl-CoA <=> Acetoacetyl-CoA. (S)-3-Hydroxybutanoyl-CoA + NAD+ <=> Acetoacetyl-CoA + NADH + H+ (R01975, EC 1.1.1.35). Catalysed by enoyl-CoA hydratase / 3-hydroxyacyl-CoA dehydrogenase / 3,2-trans-enoyl-CoA isomerase: EHHADH.
L-2-Aminoadipate <=> 2-Oxoadipate. L-2-Aminoadipate + 2-Oxoglutarate <=> 2-Oxoadipate + L-Glutamate (R01939, EC 2.6.1.39). Catalysed by kynurenine/2-aminoadipate aminotransferase: ACYUVP_014359 (307189086), ACYUVP_014361 (307189088).
L-Lysine => N6-(L-1,3-Dicarboxypropyl)-L-lysine. N6-(L-1,3-Dicarboxypropyl)-L-lysine + NADP+ + H2O <=> L-Lysine + 2-Oxoglutarate + NADPH + H+ (R00716, EC 1.5.1.8). Catalysed by alpha-aminoadipic semialdehyde synthase: AASS (307192099).
N6-(L-1,3-Dicarboxypropyl)-L-lysine <=> L-2-Aminoadipate 6-semialdehyde. N6-(L-1,3-Dicarboxypropyl)-L-lysine + NAD+ + H2O <=> L-Glutamate + L-2-Aminoadipate 6-semialdehyde + NADH + H+ (R02313, EC 1.5.1.9). Catalysed by alpha-aminoadipic semialdehyde synthase: AASS.
[Dihydrolipoyllysine-residue succinyltransferase] S-glutaryldihydrolipoyllysine => Glutaryl-CoA. Glutaryl-CoA + Enzyme N6-(dihydrolipoyl)lysine <=> CoA + [Dihydrolipoyllysine-residue succinyltransferase] S-glutaryldihydrolipoyllysine (R02571, EC 2.3.1.61). Catalysed by 2-oxoglutarate dehydrogenase E2 component (dihydrolipoamide succinyltransferase): DLST (307182606).
Enzyme N6-(dihydrolipoyl)lysine => Enzyme N6-(lipoyl)lysine. Enzyme N6-(dihydrolipoyl)lysine + NAD+ <=> Enzyme N6-(lipoyl)lysine + NADH + H+ (R07618, EC 1.8.1.4). Catalysed by dihydrolipoyl dehydrogenase: ACYUVP_013346 (307188073), DLD (307191888).
L-Pipecolate => (S)-2,3,4,5-Tetrahydropyridine-2-carboxylate. L-Pipecolate + Oxygen <=> (S)-2,3,4,5-Tetrahydropyridine-2-carboxylate + Hydrogen peroxide (R02204, EC 1.5.3.7). Catalysed by sarcosine oxidase / L-pipecolate oxidase: PIPOX (307177020).
Protein lysine => Procollagen 5-hydroxy-L-lysine. Protein lysine + 2-Oxoglutarate + Oxygen <=> Procollagen 5-hydroxy-L-lysine + Succinate + CO2 (R03376, EC 1.14.11.4). Catalysed by procollagen-lysine,2-oxoglutarate 5-dioxygenase 2: PLOD2 (307186979); lysyl hydroxylase/galactosyltransferase/glucosyltransferase: PLOD3 (307174738).
Procollagen 5-hydroxy-L-lysine => 5-(D-Galactosyloxy)-L-lysine-procollagen. UDP-alpha-D-galactose + Procollagen 5-hydroxy-L-lysine <=> UDP + 5-(D-Galactosyloxy)-L-lysine-procollagen (R03380, EC 2.4.1.50). Catalysed by collagen beta-1,O-galactosyltransferase: COLGALT2 (307182746), COLGALT1 (307184561); lysyl hydroxylase/galactosyltransferase/glucosyltransferase: PLOD3.
Protein lysine => Protein N6-methyl-L-lysine. Protein lysine + S-Adenosyl-L-methionine <=> Protein N6-methyl-L-lysine + S-Adenosyl-L-homocysteine (R03875, EC 2.1.1.354, 2.1.1.355, 2.1.1.356, 2.1.1.357, 2.1.1.360, 2.1.1.364, 2.1.1.367). Catalysed by [histone H3]-lysine4 N-trimethyltransferase MLL1: KMT2A (307190561); [histone H3]-lysine4 N-trimethyltransferase MLL5: KMT2E (307191840); [histone H3]-lysine4 N-trimethyltransferase SETD1: SETD1A (307174783), SETD1B (307197047); [histone H3]-lysine36 N-dimethyltransferase NSD2: NSD2 (307185603); [histone H3]-lysine79 N-trimethyltransferase: DOT1L (307183448); [histone H3]-lysine27 N-trimethyltransferase EZH2: EZH2 (307192008); [histone H3]-lysine4 N-methyltransferase: SETD7 (307186084); [histone H3]-lysine9 N-trimethyltransferase PRDM2: PRDM2 (307198414); [histone H3]-lysine36 N-dimethyltransferase SETMAR: ACYUVP_018460 (307193187); [histone H3]-lysine4 N-trimethyltransferase MLL4: KMT2B (307178373); [histone H3]-lysine36 N-dimethyltransferase NSD1: NSD1 (307183793); [histone H3]-lysine27 N-trimethyltransferase EZH1: EZH1 (307176965); [histone H3]-lysine9 N-methyltransferase: PRDM16 (307198959).
Protein N6-methyl-L-lysine => Protein N6,N6-dimethyl-L-lysine. S-Adenosyl-L-methionine + Protein N6-methyl-L-lysine <=> S-Adenosyl-L-homocysteine + Protein N6,N6-dimethyl-L-lysine (R04866, EC 2.1.1.354, 2.1.1.355, 2.1.1.356, 2.1.1.357, 2.1.1.360). Catalysed by [histone H3]-lysine4 N-trimethyltransferase MLL1: KMT2A; [histone H3]-lysine4 N-trimethyltransferase MLL5: KMT2E; [histone H3]-lysine4 N-trimethyltransferase SETD1: SETD1A, SETD1B; [histone H3]-lysine36 N-dimethyltransferase NSD2: NSD2; [histone H3]-lysine79 N-trimethyltransferase: DOT1L; [histone H3]-lysine27 N-trimethyltransferase EZH2: EZH2; [histone H3]-lysine9 N-trimethyltransferase PRDM2: PRDM2; [histone H3]-lysine36 N-dimethyltransferase SETMAR: ACYUVP_018460; [histone H3]-lysine4 N-trimethyltransferase MLL4: KMT2B; [histone H3]-lysine36 N-dimethyltransferase NSD1: NSD1; [histone H3]-lysine27 N-trimethyltransferase EZH1: EZH1.
Protein N6,N6-dimethyl-L-lysine => Protein N6,N6,N6-trimethyl-L-lysine. S-Adenosyl-L-methionine + Protein N6,N6-dimethyl-L-lysine <=> S-Adenosyl-L-homocysteine + Protein N6,N6,N6-trimethyl-L-lysine (R04867, EC 2.1.1.354, 2.1.1.355, 2.1.1.356, 2.1.1.360). Catalysed by [histone H3]-lysine4 N-trimethyltransferase MLL1: KMT2A; [histone H3]-lysine4 N-trimethyltransferase MLL5: KMT2E; [histone H3]-lysine4 N-trimethyltransferase SETD1: SETD1A, SETD1B; [histone H3]-lysine36 N-dimethyltransferase NSD2: NSD2; [histone H3]-lysine79 N-trimethyltransferase: DOT1L; [histone H3]-lysine27 N-trimethyltransferase EZH2: EZH2; [histone H3]-lysine9 N-trimethyltransferase PRDM2: PRDM2; [histone H3]-lysine4 N-trimethyltransferase MLL4: KMT2B; [histone H3]-lysine36 N-dimethyltransferase NSD1: NSD1; [histone H3]-lysine27 N-trimethyltransferase EZH1: EZH1.
4-Trimethylammoniobutanal => 4-Trimethylammoniobutanoate. 4-Trimethylammoniobutanal + NAD+ + H2O <=> 4-Trimethylammoniobutanoate + NADH + H+ (R03283, EC 1.2.1.3, 1.2.1.47). Catalysed by aldehyde dehydrogenase family 9 member A1: ALDH9A1 (307190303).

Name of this pathway: Lysine degradation - Stenella coeruleoalba (striped dolphin)
KEGG pathway scoo00310
Class: Metabolism > Amino acid metabolism
